A KEGG organism pathway
Organism: Caproicibacterium argilliputei (Prokaryotes > Bacteria > Clostridia > Caproicibacterium)
Derived from the reference map by orthology, which does not show that the pathway is active here.
Only part of this genome's gene assignments is listed here.

## Reaction sequence 1
Step 1: L-Aspartate => Iminoaspartate. L-Aspartate + Oxygen <=> Iminoaspartate + Hydrogen peroxide (R00481, EC 1.4.3.16). Catalysed by L-aspartate oxidase: PXC00_09345.
Step 2: Iminoaspartate => Quinolinate. Quinolinate + 2 H2O + Orthophosphate <=> Iminoaspartate + Glycerone phosphate (R04292, EC 2.5.1.72). Catalysed by quinolinate synthase: nadA (PXC00_09350).
Step 3: Quinolinate => Nicotinate D-ribonucleotide. Nicotinate D-ribonucleotide + Diphosphate + CO2 <=> Quinolinate + 5-Phospho-alpha-D-ribose 1-diphosphate (R03348, EC 2.4.2.19). Catalysed by nicotinate-nucleotide pyrophosphorylase (carboxylating): nadC (PXC00_09340).
Step 4: Nicotinate D-ribonucleotide <=> Deamino-NAD+. ATP + Nicotinate D-ribonucleotide <=> Diphosphate + Deamino-NAD+ (R03005, EC 2.7.7.18). Catalysed by nicotinate-nucleotide adenylyltransferase: nadD (PXC00_06600).
Step 5: Deamino-NAD+ => NAD+. ATP + Deamino-NAD+ + L-Glutamine + H2O <=> AMP + Diphosphate + NAD+ + L-Glutamate (R00257, EC 6.3.5.1). Catalysed by NAD+ synthase (glutamine-hydrolysing): PXC00_12735.

## Further reactions
* Nicotinate D-ribonucleotide <=> Nicotinate. Nicotinate D-ribonucleotide + Diphosphate + ADP + Orthophosphate <=> Nicotinate + 5-Phospho-alpha-D-ribose 1-diphosphate + ATP + H2O + H+ (R01724, EC 6.3.4.21). Catalysed by nicotinate phosphoribosyltransferase: PXC00_01790.
* Nicotinate D-ribonucleoside <=> Nicotinate. Nicotinate D-ribonucleoside + Orthophosphate <=> Nicotinate + alpha-D-Ribose 1-phosphate + H+ (R02295, EC 2.4.2.1). Catalysed by purine-nucleoside phosphorylase: PXC00_08995.
* Nicotinamide D-ribonucleotide <=> NAD+. ATP + Nicotinamide D-ribonucleotide <=> Diphosphate + NAD+ (R00137, EC 2.7.7.18). Catalysed by nicotinate-nucleotide adenylyltransferase: nadD.
* NAD+ => NADP+. ATP + NAD+ <=> ADP + NADP+ (R00104, EC 2.7.1.23). Catalysed by NAD+ kinase: PXC00_09440.
* NAD+ => Nicotinamide. NAD+ + Histone N6-acetyl-L-lysine + H2O <=> Nicotinamide + Histone-L-lysine + O-Acetyl-ADP-ribose + H+ (R10633, EC 2.3.1.286). Catalysed by NAD-dependent protein deacetylase/lipoamidase: PXC00_10920.
* NAD+ => Nicotinamide. NAD+ + Protein N6-acetyl-L-lysine + H2O <=> Nicotinamide + Protein lysine + O-Acetyl-ADP-ribose + H+ (R10634, EC 2.3.1.286). Catalysed by NAD-dependent protein deacetylase/lipoamidase: PXC00_10920.
* Nicotinamide-beta-riboside <=> Nicotinamide. Nicotinamide-beta-riboside + Orthophosphate <=> Nicotinamide + alpha-D-Ribose 1-phosphate (R02294, EC 2.4.2.1). Catalysed by purine-nucleoside phosphorylase: PXC00_08995.

Name of this pathway: Nicotinate and nicotinamide metabolism - Caproicibacterium argilliputei
KEGG pathway carl00760
Class: Metabolism > Metabolism of cofactors and vitamins

## Modules complete in this genome
* NAD biosynthesis, aspartate => quinolinate => NAD (M00115)
